EMBL GEMs Mycobacterium gordonae DSM 44160: Riboflavin metabolism
Organism: Mycobacterium gordonae DSM 44160
3 reactions and 4 genes.
The model file names no subsystems; reactions are grouped by the subsystem or pathway that their identifiers have in BiGG, VMH, KEGG or MetaCyc, so a group may be only a fragment of its pathway.

1. ACP1 FMN, EC 3.1.3.2
   FMN + H2O → Phosphate + Riboflavin  (cytosol)
   Genes: WP_065136186.1

2. GTP cyclohydrolase II
   GTP + 3 H2O → Formate + 2 H+ + Diphosphate + 2 5 Diamino 6 hydroxy 4 5 phosphoribosylamino pyrimidine  (cytosol)
   Genes: WP_069433195.1 or WP_069433888.1

3. Diaminohydroxyphosphoribosylaminopyrimidine deaminase
   H+ + H2O + 2 5 Diamino 6 hydroxy 4 5 phosphoribosylamino pyrimidine → 5-Amino-6-(5'-phosphoribosylamino)uracil + Ammonium  (cytosol)
   Genes: WP_065136595.1